# Limonene and pinene degradation - Kitasatospora aureofaciens
KEGG pathway kau00903
Organism: Kitasatospora aureofaciens (Prokaryotes > Bacteria > Actinomycetota > Kitasatospora)
Genes are placed on KEGG's reference pathway by orthology. The organism may not use every step.
Class: Metabolism > Metabolism of terpenoids and polyketides

[Reactions]
  (3S,6R)-6-Isopropenyl-3-methyl-2-oxo-oxepanone => (5R)-6-Hydroxy-5-isopropenyl-2-methylhexanoate. (3S,6R)-6-Isopropenyl-3-methyl-2-oxo-oxepanone + H2O <=> (5R)-6-Hydroxy-5-isopropenyl-2-methylhexanoate (R06391, EC 3.1.1.83). Catalysed by epsilon-lactone hydrolase: B6264_28115.
  (4R,7R)-4-Isopropenyl-7-methyl-2-oxo-oxepanone => (3R)-6-Hydroxy-3-isopropenyl-heptanoate. (4R,7R)-4-Isopropenyl-7-methyl-2-oxo-oxepanone + H2O <=> (3R)-6-Hydroxy-3-isopropenyl-heptanoate (R06390, EC 3.1.1.83). Catalysed by epsilon-lactone hydrolase: B6264_28115.
  Perillyl aldehyde => Perillic acid. Perillyl aldehyde + H2O + NAD+ <=> Perillic acid + NADH + H+ (R06366, EC 1.2.1.3). Catalysed by aldehyde dehydrogenase (NAD+): B6264_05070, B6264_15020, B6264_19545.
  (3S,6S)-6-Isopropenyl-3-methyl-2-oxo-oxepanone => (5S)-6-Hydroxy-5-isopropenyl-2-methylhexanoate. (3S,6S)-6-Isopropenyl-3-methyl-2-oxo-oxepanone + H2O <=> (5S)-6-Hydroxy-5-isopropenyl-2-methylhexanoate (R06393, EC 3.1.1.83). Catalysed by epsilon-lactone hydrolase: B6264_28115.
  (4S,7R)-4-Isopropenyl-7-methyl-2-oxo-oxepanone => (3S)-6-Hydroxy-3-isopropenyl-heptanoate. (4S,7R)-4-Isopropenyl-7-methyl-2-oxo-oxepanone + H2O <=> (3S)-6-Hydroxy-3-isopropenyl-heptanoate (R06392, EC 3.1.1.83). Catalysed by epsilon-lactone hydrolase: B6264_28115.
